Organism: Microthyrium microscopicum. Proteins placed by automatic annotation (unreviewed entries).

Member: phosphatidylethanolamine N-methyltransferase (EC 2.1.1.17). Genes: BT63DRAFT_411602 (A0A6A6UN39)
  a 1,2-diacyl-sn-glycero-3-phosphoethanolamine + S-adenosyl-L-methionine = a 1,2-diacyl-sn-glycero-3-phospho-N-methylethanolamine + S-adenosyl-L-homocysteine + H(+) [RHEA:11164]
Other members. Genes: BT63DRAFT_426232 (A0A6A6U7C8)

Pathway: phosphatidylcholine biosynthesis (phospholipid metabolism) in Microthyrium microscopicum.
